DNA replication in Flavobacterium rakeshii

Class: Genetic information processing. Proteins placed by automatic annotation (unreviewed entries).

Member: ribonucleoside-diphosphate reductase (EC 1.17.4.1). Genes: GN157_13840 (A0A6N8HGD2)
  a 2'-deoxyribonucleoside 5'-diphosphate + [thioredoxin]-disulfide + H2O = a ribonucleoside 5'-diphosphate + [thioredoxin]-dithiol [RHEA:23252]
Other members. Genes: GN157_13845 (A0A6N8HGD5)
